Organism: Oreotrochilus melanogaster. Proteins placed by automatic annotation (unreviewed entries).

Sub-pathway: L-glutamate 5-semialdehyde from L-glutamate
Step 2 of 2: glutamate-5-semialdehyde dehydrogenase (EC 1.2.1.41); glutamate 5-kinase (EC 2.7.2.11). Genes: Aldh18a1 (OREMEL_R09157, A0A7L3N0E8)
  L-glutamate 5-semialdehyde + phosphate + NADP(+) = L-glutamyl 5-phosphate + NADPH + H(+) [RHEA:19541]
  L-glutamate + ATP = L-glutamyl 5-phosphate + ADP [RHEA:14877]

Sub-pathway: L-glutamate 5-semialdehyde from L-ornithine
Step 1 of 1: ornithine aminotransferase (EC 2.6.1.13). Genes: Oat (OREMEL_R00900, A0A7L3NE10)
  a 2-oxocarboxylate + L-ornithine = L-glutamate 5-semialdehyde + an L-alpha-amino acid [RHEA:13877]
  L-ornithine + 2-oxoglutarate = L-glutamate 5-semialdehyde + L-glutamate [RHEA:25160]

Sub-pathway: L-proline from L-glutamate 5-semialdehyde
Step 1 of 1: pyrroline-5-carboxylate reductase (EC 1.5.1.2). Genes: Pycr2 (OREMEL_R06795, A0A7L3NBD2)
  L-proline + NADP(+) = (S)-1-pyrroline-5-carboxylate + NADPH + 2 H(+) [RHEA:14109]
  L-proline + NAD(+) = (S)-1-pyrroline-5-carboxylate + NADH + 2 H(+) [RHEA:14105]

Pathway: L-proline biosynthesis (amino-acid biosynthesis) in Oreotrochilus melanogaster.
